Tetrahydrofolate interconversion in Trichococcus pasteurii

Class: One-carbon metabolism. Proteins placed by automatic annotation (unreviewed entries).

Member: glycine hydroxymethyltransferase (EC 2.1.2.1). Genes: glyA (TPAS_1429, A0A1W1IFS0)
  (6R)-5,10-methylene-5,6,7,8-tetrahydrofolate + glycine + H2O = (6S)-5,6,7,8-tetrahydrofolate + L-serine [RHEA:15481]
Member: methylenetetrahydrofolate reductase (NADH) (EC 1.5.1.54); methylenetetrahydrofolate reductase [NAD(P)H] (EC 1.5.1.20). Genes: TPAS_784 (A0A1W1IDZ8), TPAS_867 (A0A1W1IE47)
  (6S)-5-methyl-5,6,7,8-tetrahydrofolate + NAD(+) = (6R)-5,10-methylene-5,6,7,8-tetrahydrofolate + NADH + H(+) [RHEA:19821]
Member: formate--tetrahydrofolate ligase (EC 6.3.4.3). Genes: fhs (TPAS_298, A0A1W1ICA0)
  (6S)-5,6,7,8-tetrahydrofolate + formate + ATP = (6R)-10-formyltetrahydrofolate + ADP + phosphate [RHEA:20221]
Member: methylenetetrahydrofolate dehydrogenase (NADP(+)) (EC 1.5.1.5); methenyltetrahydrofolate cyclohydrolase (EC 3.5.4.9). Genes: folD (TPAS_60, A0A1W1IBL9)
  (6R)-5,10-methylene-5,6,7,8-tetrahydrofolate + NADP(+) = (6R)-5,10-methenyltetrahydrofolate + NADPH [RHEA:22812]
  (6R)-5,10-methenyltetrahydrofolate + H2O = (6R)-10-formyltetrahydrofolate + H(+) [RHEA:23700]
